A KEGG organism pathway
Organism: Mycetohabitans rhizoxinica (Prokaryotes > Bacteria > Betaproteobacteria > Mycetohabitans)
The steps and any description are KEGG's general ones. This genome's genes are matched to them by orthology.

Reaction sequence 1 (genes listed for only part of it)
Step 1: L-Glutamate => L-Glutamyl-tRNA(Glu). tRNA(Glu) + L-Glutamate + ATP <=> L-Glutamyl-tRNA(Glu) + Diphosphate + AMP (R05578, EC 6.1.1.17). Catalysed by glutamyl-tRNA synthetase: RBRH_02893.
Step 2: L-Glutamyl-tRNA(Glu) => (S)-4-Amino-5-oxopentanoate. L-Glutamyl-tRNA(Glu) + NADPH + H+ <=> (S)-4-Amino-5-oxopentanoate + tRNA(Glu) + NADP+ (R04109, EC 1.2.1.70). Catalysed by glutamyl-tRNA reductase: RBRH_02403.
Step 3: (S)-4-Amino-5-oxopentanoate => 5-Aminolevulinate. 5-Aminolevulinate <=> (S)-4-Amino-5-oxopentanoate (R02272, EC 5.4.3.8). Catalysed by glutamate-1-semialdehyde 2,1-aminomutase: RBRH_01412.
Step 4: 5-Aminolevulinate => Porphobilinogen. 2 5-Aminolevulinate <=> Porphobilinogen + 2 H2O (R00036, EC 4.2.1.24). Catalysed by porphobilinogen synthase: RBRH_02338.
Step 5: Porphobilinogen => Hydroxymethylbilane. Reaction R00084. No gene is listed for this step.
Step 6: Hydroxymethylbilane => Uroporphyrinogen III. Hydroxymethylbilane <=> Uroporphyrinogen III + H2O (R03165, EC 4.2.1.75). Catalysed by uroporphyrinogen III methyltransferase / synthase: RBRH_01045.
Step 7: Uroporphyrinogen III => Coproporphyrinogen III. Uroporphyrinogen III <=> Coproporphyrinogen III + 4 CO2 (R03197, EC 4.1.1.37). Catalysed by uroporphyrinogen decarboxylase: RBRH_00831.
Step 8: Coproporphyrinogen III => Protoporphyrinogen IX. Coproporphyrinogen III + Oxygen <=> Protoporphyrinogen IX + 2 CO2 + 2 H2O (R03220, EC 1.3.3.3). Catalysed by coproporphyrinogen III oxidase: RBRH_02486. Alternatively: Coproporphyrinogen III + 2 S-Adenosyl-L-methionine <=> Protoporphyrinogen IX + 2 CO2 + 2 L-Methionine + 2 5'-Deoxyadenosine (R06895, EC 1.3.98.3). Catalysed by oxygen-independent coproporphyrinogen III oxidase: RBRH_03096.
Step 9: Protoporphyrinogen IX => Protoporphyrin. Protoporphyrinogen IX + 3 Acceptor <=> Protoporphyrin + 3 Reduced acceptor (R12605, EC 1.3.99.-). Catalysed by protoporphyrinogen IX oxidase: RBRH_03176.
Step 10: Protoporphyrin => Heme. Protoporphyrin + Fe2+ <=> Heme + 2 H+ (R00310, EC 4.98.1.1). Catalysed by protoporphyrin/coproporphyrin ferrochelatase: RBRH_01646.

Further reactions
Uroporphyrinogen III => Precorrin 2. 2 S-Adenosyl-L-methionine + Uroporphyrinogen III <=> 2 S-Adenosyl-L-homocysteine + Precorrin 2 (R03194, EC 2.1.1.107). Catalysed by uroporphyrin-III C-methyltransferase: RBRH_03154; uroporphyrinogen III methyltransferase / synthase: RBRH_01045.
Sirohydrochlorin => Cobalt-sirohydrochlorin. Sirohydrochlorin + Cobalt ion <=> Cobalt-sirohydrochlorin + 2 H+ (R05807, EC 4.99.1.3). Catalysed by sirohydrochlorin cobaltochelatase: RBRH_03153.
Cob(II)yrinate a,c diamide => Adenosyl cobyrinate a,c diamide. 2 ATP + 2 Cob(II)yrinate a,c diamide + [Reduced NADPH---hemoprotein reductase] <=> 2 Triphosphate + 2 Adenosyl cobyrinate a,c diamide + [Oxidized NADPH---hemoprotein reductase] (R12184, EC 2.5.1.17). Catalysed by cob(I)alamin adenosyltransferase: RBRH_01656.
Adenosyl cobyrinate hexaamide => Adenosyl cobinamide. ATP + Adenosyl cobyrinate hexaamide + (R)-1-Aminopropan-2-ol <=> ADP + Orthophosphate + Adenosyl cobinamide (R07302, EC 6.3.1.10). Catalysed by adenosylcobinamide-phosphate synthase: RBRH_01744.
Adenosyl cobyrinate hexaamide => Adenosyl cobinamide phosphate. Adenosyl cobyrinate hexaamide + D-1-Aminopropan-2-ol O-phosphate + ATP <=> Adenosyl cobinamide phosphate + ADP + Orthophosphate (R06529, EC 6.3.1.10). Catalysed by adenosylcobinamide-phosphate synthase: RBRH_01744.
Coproporphyrin III => Fe-coproporphyrin III. Fe-coproporphyrin III + 2 H+ <=> Coproporphyrin III + Fe2+ (R11329, EC 4.99.1.9). Catalysed by protoporphyrin/coproporphyrin ferrochelatase: RBRH_01646.
Cob(I)yrinate a,c diamide => Adenosyl cobyrinate a,c diamide. Cob(I)yrinate a,c diamide + ATP <=> Adenosyl cobyrinate a,c diamide + Triphosphate (R05220, EC 2.5.1.17). Catalysed by cob(I)alamin adenosyltransferase: RBRH_01656.
Uroporphyrinogen I => Coproporphyrinogen I. Uroporphyrinogen I <=> Coproporphyrinogen I + 4 CO2 (R04972, EC 4.1.1.37). Catalysed by uroporphyrinogen decarboxylase: RBRH_00831.
Fe2+ => Fe3+. Oxygen + 4 Fe2+ + 4 H+ <=> 4 Fe3+ + 2 H2O (R00078, EC 1.16.3.1). Catalysed by bacterioferritin: RBRH_03034, RBRH_03930.
Heme => Heme O. Heme + H2O + trans,trans-Farnesyl diphosphate <=> Heme O + Diphosphate (R07411, EC 2.5.1.141). Catalysed by heme o synthase: RBRH_02178.
Heme O => Heme A. Heme O + H2O + 2 Acceptor <=> Heme A + 2 Reduced acceptor (R07412, EC 1.17.99.9). Catalysed by heme a synthase: RBRH_02179.
Heme => Biliverdin-IX-delta + Fe2+. Heme + 3 Reduced acceptor + 3 Oxygen <=> Biliverdin-IX-delta + CO + Fe2+ + 3 Acceptor + 3 H2O (R11816, EC 1.14.99.58). Catalysed by heme oxygenase (biliverdin-IX-beta and delta-forming): RBRH_02755.
Heme => Biliverdin-IX-beta + Fe2+. Heme + 3 Reduced acceptor + 3 Oxygen <=> Biliverdin-IX-beta + CO + Fe2+ + 3 Acceptor + 3 H2O (R11817, EC 1.14.99.58). Catalysed by heme oxygenase (biliverdin-IX-beta and delta-forming): RBRH_02755.
Cob(I)alamin => Cobamide coenzyme. ATP + Cob(I)alamin <=> Triphosphate + Cobamide coenzyme (R01492, EC 2.5.1.17). Catalysed by cob(I)alamin adenosyltransferase: RBRH_01656.
Cobinamide => Adenosyl cobinamide. ATP + Cobinamide <=> Triphosphate + Adenosyl cobinamide (R07268, EC 2.5.1.17). Catalysed by cob(I)alamin adenosyltransferase: RBRH_01656.

Compounds on the reference map, across all species
L-Glutamate; Heme; Glycine; L-Threonine; Cobamide coenzyme; 5-Aminolevulinate; Bilirubin; Biliverdin; Cytochrome c; Cob(II)alamin; Siroheme; Cob(I)alamin; Porphobilinogen; Aquacob(III)alamin; Hydroxymethylbilane; Uroporphyrinogen III; Protoporphyrinogen IX; Hemoglobin; Chlorophyllide; Protoporphyrin; Precorrin 2; Uroporphyrin III; 4,5-Dioxopentanoate; Cyanocobalamin; Protochlorophyllide; L-Glutamyl-tRNA(Glu); Transferrin[Fe(II)]2; Dimethylbenzimidazole; Transferrin[Fe(III)]2; (R)-1-Aminopropan-2-ol; Coproporphyrinogen III; Aminoimidazole ribotide; Magnesium protoporphyrin; (S)-4-Amino-5-oxopentanoate; D-1-Aminopropan-2-ol O-phosphate; Magnesium protoporphyrin monomethyl ester; N1-(5-Phospho-alpha-D-ribosyl)-5,6-dimethylbenzimidazole; Chlorophyll a; Chlorophyll b; Uroporphyrinogen I; Uroporphyrin I; Coproporphyrinogen I; Coproporphyrin I; Coproporphyrin III; Precorrin 3A; Cobyrinate; Cobinamide; alpha-Ribazole; Coenzyme F430; Sirohydrochlorin; Apoferritin; Apotransferrin; Oxyhemoglobin; Myoglobin; Cytochrome a; Catalase; Peroxidase; (3Z)-Phycocyanobilin; Bilirubin beta-diglucuronide; L-Urobilinogen; I-Urobilinogen; D-Urobilinogen; L-Urobilin; Urobilin; D-Urobilin; Pheophytin a; Bacteriopheophytin; (3Z)-Phycoerythrobilin; (3Z)-Phytochromobilin; Precorrin 6Y; Precorrin 6X; Hydrogenobyrinate; Precorrin 3B; Precorrin 4; Precorrin 8X; Precorrin 5; Hydrogenobyrinate a,c diamide; Cob(II)yrinate a,c diamide; Cob(I)yrinate a,c diamide; Adenosyl cobyrinate a,c diamide; Adenosyl cobyrinate hexaamide; Adenosyl cobinamide; Adenosyl cobinamide phosphate; Adenosine-GDP-cobinamide; Bacteriochlorophyll a; Bacteriochlorophyll b; Cobalt-sirohydrochlorin; Cobalt-precorrin 4; Cobalt-precorrin 6; Cobalt-dihydro-precorrin 6; Cobalt-precorrin 8; 15,16-Dihydrobiliverdin; 13(1)-Hydroxy-magnesium-protoporphyrin IX 13-monomethyl ester; 13(1)-Oxo-magnesium-protoporphyrin IX 13-monomethyl ester; Divinylprotochlorophyllide; Divinyl chlorophyllide a; Divinylchlorophyll a; Zn-Bacteriochlorophyll a; L-Threonine O-3-phosphate; Fe2+; Fe3+; Heme A; Heme O; Cobalt-precorrin 5A; Cobalt-precorrin 5B; Cobalt-precorrin 7; 7(1)-Hydroxychlorophyllide a; Chlorophyllide b; Cobalt-factor III; Pheophorbide a; Red chlorophyll catabolite; Pyropheophorbide a; Primary fluorescent chlorophyll catabolite; 7(1)-Hydroxychlorophyll a; 3-Vinylbacteriochlorophyllide a; 3-Hydroxyethylbacteriochlorophyllide a; 3-Hydroxyethylchlorophyllide a; Bacteriochlorophyllide a; Bacteriochlorophyllide b; 8-Ethyl-12-methyl-3-vinylbacteriochlorophyllide d; Bacteriochlorophyllide d; Bacteriochlorophyllide c; Bacteriochlorophyll d; Bacteriochlorophyll c; Ferritin; 5-Oxo-delta-bilirubin; Geranylgeranyl bacteriochlorophyllide a; Fe-coproporphyrin III; 8,12-Diethyl-3-vinylbacteriochlorophyllide d; 12-Ethyl-8-propyl-3-vinylbacteriochlorophyllide d; 12-Ethyl-8-isobutyl-3-vinylbacteriochlorophyllide d; 8-Ethyl-12-methylbacteriochlorophyllide d; 8,12-Diethylbacteriochlorophyllide d; 12-Ethyl-8-propylbacteriochlorophyllide d; 12-Ethyl-8-isobutylbacteriochlorophyllide d; Geranylgeranyl bacteriochlorophyllide b; Nickel-sirohydrochlorin; Nickel-sirohydrochlorin a,c-diamide; 15,17(3)-Seco-F430-17(3)-acid; Bacteriochlorophyllide e; Biliverdin-IX-delta; Biliverdin-IX-beta; 5-Hydroxybenzimidazole; 12,18-Didecarboxysiroheme; Dihydro-heme d1; Heme d1; 5-Methoxybenzimidazole; 5-Methoxy-6-methylbenzimidazole

This pathway is Porphyrin metabolism - Mycetohabitans rhizoxinica.
KEGG pathway brh00860
Class: Metabolism > Metabolism of cofactors and vitamins

Porphyrins are a group of chemical compounds with the backbone ring structure consisting of four linked pyrrole units. Metal complexes of porphyrins, as well as those of corrinoids with the one-carbon shorter ring structure, play important biological roles. They include iron-containing heme, magnesium-containing chlorophyll, nickel-containing coenzyme F430 and cobalt-containing cobamide (such as vitamin B12 coenzyme) as shown in this map.

Related pathways
Purine metabolism; Alanine, aspartate and glutamate metabolism; Glycine, serine and threonine metabolism; Riboflavin metabolism
